Regulon: maker-scaffold1966-augustus-gene-0.26 targets
Species: Eragrostis tef
Database: PlantRegMap
Method: promoter motif matches that lie in conserved elements or pass the FunTFBS conservation filter

Targets with a functional binding site (FunTFBS) (13):
maker-scaffold2205-snap-gene-0.44, maker-scaffold3403-augustus-gene-0.11, maker-scaffold371-augustus-gene-1.43, maker-scaffold7949-snap-gene-0.37, maker-scaffold3767-augustus-gene-1.27, maker-scaffold48-augustus-gene-2.38, maker-scaffold8012-snap-gene-1.45, maker-scaffold4627-snap-gene-1.46, maker-scaffold8012-augustus-gene-1.42, maker-scaffold2540-snap-gene-1.32, augustus_masked-scaffold3774-abinit-gene-1.10, maker-scaffold2975-snap-gene-1.37, maker-scaffold181-snap-gene-4.18

Targets with a motif in a conserved element (50):
augustus_masked-scaffold1559-abinit-gene-0.0, augustus_masked-scaffold20-abinit-gene-1.2, augustus_masked-scaffold4556-abinit-gene-0.1, maker-scaffold105-augustus-gene-4.47, maker-scaffold10630-augustus-gene-0.34, maker-scaffold11212-augustus-gene-0.25, maker-scaffold11212-augustus-gene-0.28, maker-scaffold12935-snap-gene-0.25, maker-scaffold1366-snap-gene-0.33, maker-scaffold1561-augustus-gene-0.31, maker-scaffold15718-snap-gene-0.6, maker-scaffold2045-augustus-gene-2.52, maker-scaffold2050-snap-gene-0.60, maker-scaffold2217-snap-gene-0.39, maker-scaffold2422-snap-gene-1.49, maker-scaffold2476-augustus-gene-1.35, maker-scaffold2540-snap-gene-0.42, maker-scaffold2565-augustus-gene-0.34, maker-scaffold2662-augustus-gene-0.32, maker-scaffold2706-augustus-gene-0.32, maker-scaffold3-augustus-gene-0.37, maker-scaffold3140-augustus-gene-1.51, maker-scaffold3211-snap-gene-1.61, maker-scaffold3807-snap-gene-2.22, maker-scaffold3852-augustus-gene-1.24,
maker-scaffold4288-snap-gene-1.31, maker-scaffold532-snap-gene-0.25, maker-scaffold535-augustus-gene-1.22, maker-scaffold5477-augustus-gene-0.35, maker-scaffold5635-augustus-gene-1.19, maker-scaffold6126-snap-gene-0.32, maker-scaffold6217-snap-gene-0.25, maker-scaffold628-snap-gene-1.57, maker-scaffold7284-augustus-gene-0.25, maker-scaffold793-snap-gene-0.27, maker-scaffold8601-snap-gene-0.42, maker-scaffold8746-snap-gene-0.31, maker-scaffold8837-snap-gene-0.50, maker-scaffold9246-augustus-gene-0.22, maker-scaffold948-augustus-gene-0.14, maker-scaffold973-augustus-gene-3.37, snap_masked-scaffold1101-abinit-gene-1.28, snap_masked-scaffold1794-abinit-gene-0.14, snap_masked-scaffold2116-abinit-gene-0.21, snap_masked-scaffold2627-abinit-gene-0.15, snap_masked-scaffold2856-abinit-gene-0.10, snap_masked-scaffold4683-abinit-gene-0.33, snap_masked-scaffold483-abinit-gene-0.4, snap_masked-scaffold6221-abinit-gene-0.25, snap_masked-scaffold768-abinit-gene-0.19
